A KEGG organism pathway
Organism: Indicator indicator (greater honeyguide) (Eukaryotes > Animals > Birds > other Telluraves)
Genes are placed on KEGG's reference pathway by orthology. The organism may not use every step.
Only part of this genome's gene assignments is listed here.

[Reaction sequence 1]
1) Starch => D-Glucose 1-phosphate. Starch + Orthophosphate <=> Amylose + D-Glucose 1-phosphate (R02111, EC 2.4.1.1). Catalysed by glycogen debranching enzyme: AGL (128969708).
2) D-Glucose 1-phosphate <=> D-Glucose 6-phosphate (R08639, EC 5.4.2.2). Catalysed by phosphoglucomutase: PGM1 (128969260).

[Further reactions]
* D-Glucose => D-Glucose 6-phosphate. ATP + D-Glucose <=> ADP + D-Glucose 6-phosphate (R00299, EC 2.7.1.1, 2.7.1.2). Catalysed by hexokinase: HK1 (128967909), HKDC1 (128968182), HK3 (128973154), 128978686; glucokinase: GCK (128980299).
* D-Glucose 6-phosphate => D-Glucose. D-Glucose 6-phosphate + H2O <=> D-Glucose + Orthophosphate (R00303, EC 3.1.3.9). Catalysed by glucose-6-phosphatase: G6PC2 (128967113), G6PC1 (128978809).
* Maltose => D-Glucose. Maltose + H2O <=> 2 D-Glucose (R00028, EC 3.2.1.20). Catalysed by lysosomal alpha-glucosidase: 128974446, GAA (128976722); neutral alpha-glucosidase C: GANC (128981442).
* UDP-glucose => D-Glucose 1-phosphate. UDP-glucose + H2O <=> UMP + D-Glucose 1-phosphate (R00287, EC 3.6.1.9). Catalysed by ectonucleotide pyrophosphatase/phosphodiesterase family member 1/3: ENPP3 (128976070), ENPP1 (128976071).
* Sucrose => D-Glucose + D-Fructose. Sucrose + H2O <=> D-Fructose + D-Glucose (R00801, EC 3.2.1.20). Catalysed by lysosomal alpha-glucosidase: 128974446, GAA; neutral alpha-glucosidase C: GANC.
* D-Fructose => D-Fructose 6-phosphate. ATP + D-Fructose <=> ADP + D-Fructose 6-phosphate (R00760, EC 2.7.1.1). Catalysed by hexokinase: HK1, HKDC1, HK3, 128978686.

This pathway is Starch and sucrose metabolism - Indicator indicator (greater honeyguide).
KEGG pathway iin00500
Class: Metabolism > Carbohydrate metabolism
